# Efferocytosis - Qipengyuania psychrotolerans
KEGG pathway qps04148
Organism: Qipengyuania psychrotolerans (Prokaryotes > Bacteria > Alphaproteobacteria > Qipengyuania)
Derived from the reference map by orthology, which does not show that the pathway is active here.
Class: Cellular Processes > Transport and catabolism

Genes
K3166_04200: type III PLP-dependent enzyme [K01581; EC 4.1.1.17]
petA (K3166_13340): ubiquinol-cytochrome c reductase iron-sulfur subunit [K00411; EC 7.1.1.8]
